L-cysteine biosynthesis in Colletotrichum spinosum

Class: Amino-acid biosynthesis. Proteins placed by automatic annotation (unreviewed entries).

Sub-pathway: L-cysteine from L-homocysteine and L-serine
Step 1 of 2: cystathionine beta-synthase (EC 4.2.1.22). Genes: CYS4 (C8035_v003820, A0A4R8PT61)
  L-homocysteine + L-serine = L,L-cystathionine + H2O [RHEA:10112]
